# KEGG_ORIGIN_RECOGNITION_COMPLEX_SUBUNIT_1

Organism: Populus trichocarpa
Source: PlantGSEA

origin recognition complex subunit 1

Genes (1):
Potri.009G054300
